NAD(+) biosynthesis in Glycine soja

Class: Cofactor biosynthesis. Proteins placed by automatic annotation (unreviewed entries).

Sub-pathway: iminoaspartate from L-aspartate (oxidase route)
Step 1 of 1: L-aspartate oxidase (EC 1.4.3.16). Genes: D0Y65_010908 (A0A445KHH8)
  L-aspartate + O2 = iminosuccinate + H2O2 [RHEA:25876]

Sub-pathway: nicotinate D-ribonucleotide from nicotinate
Step 1 of 1: nicotinate phosphoribosyltransferase (EC 6.3.4.21). Genes: D0Y65_046110 (A0A0B2S9M2), D0Y65_029062 (A0A445HXF5), D0Y65_026165 (A0A445IJ53), D0Y65_011781 (A0A445KLQ1), D0Y65_009970 (A0A445L1B7), D0Y65_001970 (A0A445M562)
  5-phospho-alpha-D-ribose 1-diphosphate + nicotinate + ATP + H2O = nicotinate beta-D-ribonucleotide + ADP + phosphate + diphosphate [RHEA:36163]

Sub-pathway: quinolinate from iminoaspartate
Step 1 of 1: quinolinate synthase (EC 2.5.1.72). Genes: D0Y65_045641 (A0A445G600), D0Y65_011248 (A0A445KJX3)
  iminosuccinate + dihydroxyacetone phosphate = quinolinate + phosphate + 2 H2O + H(+) [RHEA:25888]

Sub-pathway: nicotinate D-ribonucleotide from quinolinate
Step 1 of 1: nicotinate-nucleotide diphosphorylase (carboxylating) (EC 2.4.2.19). Genes: D0Y65_023905 (A0A445IZZ9), D0Y65_004891 (A0A445LT08)
  nicotinate beta-D-ribonucleotide + CO2 + diphosphate = quinolinate + 5-phospho-alpha-D-ribose 1-diphosphate + 2 H(+) [RHEA:12733]

Sub-pathway: deamido-NAD(+) from nicotinate D-ribonucleotide
Step 1 of 1: nicotinate-nucleotide adenylyltransferase (EC 2.7.7.18); nicotinamide-nucleotide adenylyltransferase (EC 2.7.7.1). Genes: D0Y65_051024 (A0A445FED0), D0Y65_045880 (A0A445G6Z4), D0Y65_037366 (A0A445H025)
  nicotinate beta-D-ribonucleotide + ATP + H(+) = deamido-NAD(+) + diphosphate [RHEA:22860]
  beta-nicotinamide D-ribonucleotide + ATP + H(+) = diphosphate + NAD(+) [RHEA:21360]

Sub-pathway: NAD(+) from deamido-NAD(+) (L-Gln route)
Step 1 of 1: NAD(+) synthase (glutamine-hydrolyzing) (EC 6.3.5.1). Genes: D0Y65_019417 (A0A445J8Y1)
  deamido-NAD(+) + L-glutamine + ATP + H2O = L-glutamate + AMP + diphosphate + NAD(+) + H(+) [RHEA:24384]

Not placed at a step:
Other members. Genes: D0Y65_018058 (A0A445JXP9)
